Arginine and proline metabolism - Methylocella tundrae
KEGG pathway mtun00330
Organism: Methylocella tundrae (Prokaryotes > Bacteria > Alphaproteobacteria > Methylocella)
The steps and any description are KEGG's general ones. This genome's genes are matched to them by orthology.
Class: Metabolism > Amino acid metabolism

Proline biosynthesis, glutamate => proline (module M00015, complete in this genome):
1) L-Glutamate => L-Glutamyl 5-phosphate. ATP + L-Glutamate <=> ADP + L-Glutamyl 5-phosphate (R00239, EC 2.7.2.11). Catalysed by glutamate 5-kinase: proB (MTUNDRAET4_2060).
2) L-Glutamyl 5-phosphate => L-Glutamate 5-semialdehyde. L-Glutamate 5-semialdehyde + Orthophosphate + NADP+ <=> L-Glutamyl 5-phosphate + NADPH + H+ (R03313, EC 1.2.1.41). Catalysed by glutamate-5-semialdehyde dehydrogenase: proA (MTUNDRAET4_2061).
3) L-Glutamate 5-semialdehyde <=> (S)-1-Pyrroline-5-carboxylate. L-Glutamate 5-semialdehyde <=> (S)-1-Pyrroline-5-carboxylate + H2O (R03314). Non-enzymatic.
4) (S)-1-Pyrroline-5-carboxylate <=> L-Proline. L-Proline + NADP+ <=> (S)-1-Pyrroline-5-carboxylate + NADPH + H+ (R01251, EC 1.5.1.2). Catalysed by pyrroline-5-carboxylate reductase: proC (MTUNDRAET4_0674).

Proline degradation, proline => glutamate (module M00970, complete in this genome):
1) L-Proline => (S)-1-Pyrroline-5-carboxylate. L-Proline + Quinone <=> (S)-1-Pyrroline-5-carboxylate + Hydroquinone (R01253, EC 1.5.5.2). Catalysed by RHH-type transcriptional regulator, proline utilization regulon repressor / proline dehydrogenase / delta 1-pyrroline-5-carboxylate dehydrogenase: MTUNDRAET4_3482.
2) (S)-1-Pyrroline-5-carboxylate <=> L-Glutamate 5-semialdehyde. L-Glutamate 5-semialdehyde <=> (S)-1-Pyrroline-5-carboxylate + H2O (R03314). Non-enzymatic.
3) L-Glutamate 5-semialdehyde => L-Glutamate. L-Glutamate 5-semialdehyde + NADP+ + H2O <=> L-Glutamate + NADPH + H+ (R13148, EC 1.2.1.88). Catalysed by RHH-type transcriptional regulator, proline utilization regulon repressor / proline dehydrogenase / delta 1-pyrroline-5-carboxylate dehydrogenase: MTUNDRAET4_3482.

Proline metabolism (module M00972, partly present):
1) L-Ornithine <=> L-Glutamate 5-semialdehyde. L-Ornithine + 2-Oxoglutarate <=> L-Glutamate 5-semialdehyde + L-Glutamate (R00667, EC 2.6.1.13). Catalysed by ornithine--oxo-acid transaminase: MTUNDRAET4_2498, MTUNDRAET4_3480, MTUNDRAET4_3481.
2) L-Glutamate 5-semialdehyde <=> (S)-1-Pyrroline-5-carboxylate. L-Glutamate 5-semialdehyde <=> (S)-1-Pyrroline-5-carboxylate + H2O (R03314). Non-enzymatic.
3) (S)-1-Pyrroline-5-carboxylate <=> L-Proline. L-Proline + NAD+ <=> (S)-1-Pyrroline-5-carboxylate + NADH + H+ (R01248, EC 1.5.1.2). Catalysed by pyrroline-5-carboxylate reductase: proC. Alternatively: Reaction R01251 (proC), as in step 4 of module M00015.
4) L-Proline => (S)-1-Pyrroline-5-carboxylate. Reaction R01253 (MTUNDRAET4_3482), as in step 1 of module M00970.

Further reactions:
- N-Acetylputrescine => N4-Acetylaminobutanal. N-Acetylputrescine + H2O + Oxygen <=> N4-Acetylaminobutanal + Ammonia + Hydrogen peroxide (R04025, EC 1.4.3.4). Catalysed by monoamine oxidase: MTUNDRAET4_0112.1, MTUNDRAET4_0300.
- L-Ornithine => Putrescine. L-Ornithine <=> Putrescine + CO2 (R00670, EC 4.1.1.17). Catalysed by ornithine decarboxylase: MTUNDRAET4_0654, speF (MTUNDRAET4_1274).
- 4-Guanidinobutanamide => 4-Guanidinobutanoate. 4-Guanidinobutanamide + H2O <=> 4-Guanidinobutanoate + Ammonia (R03180, EC 3.5.1.4). Catalysed by amidase: amiE (MTUNDRAET4_1852), MTUNDRAET4_2178.
- Creatinine <=> Creatine. Creatinine + H2O <=> Creatine (R01884, EC 3.5.2.10). Catalysed by creatinine amidohydrolase: MTUNDRAET4_0649.
- L-Glutamate 5-semialdehyde => L-Glutamate. L-Glutamate 5-semialdehyde + NAD+ + H2O <=> L-Glutamate + NADH + H+ (R00245, EC 1.2.1.88). Catalysed by RHH-type transcriptional regulator, proline utilization regulon repressor / proline dehydrogenase / delta 1-pyrroline-5-carboxylate dehydrogenase: MTUNDRAET4_3482.
- (S)-1-Pyrroline-5-carboxylate => L-Glutamate. (S)-1-Pyrroline-5-carboxylate + NAD+ + 2 H2O <=> L-Glutamate + NADH + H+ (R00707, EC 1.2.1.88). Catalysed by RHH-type transcriptional regulator, proline utilization regulon repressor / proline dehydrogenase / delta 1-pyrroline-5-carboxylate dehydrogenase: MTUNDRAET4_3482.
- L-1-Pyrroline-3-hydroxy-5-carboxylate => Hydroxyproline. Hydroxyproline + NAD+ <=> L-1-Pyrroline-3-hydroxy-5-carboxylate + NADH + H+ (R03291, EC 1.5.1.2). Catalysed by pyrroline-5-carboxylate reductase: proC.
- L-1-Pyrroline-3-hydroxy-5-carboxylate => Hydroxyproline. Hydroxyproline + NADP+ <=> L-1-Pyrroline-3-hydroxy-5-carboxylate + NADPH + H+ (R03293, EC 1.5.1.2). Catalysed by pyrroline-5-carboxylate reductase: proC.
- L-4-Hydroxyglutamate semialdehyde => L-erythro-4-Hydroxyglutamate. L-erythro-4-Hydroxyglutamate + NADH + H+ <=> L-4-Hydroxyglutamate semialdehyde + NAD+ + H2O (R05051, EC 1.2.1.88). Catalysed by RHH-type transcriptional regulator, proline utilization regulon repressor / proline dehydrogenase / delta 1-pyrroline-5-carboxylate dehydrogenase: MTUNDRAET4_3482.
- L-erythro-4-Hydroxyglutamate => (4R)-4-Hydroxy-2-oxoglutarate. L-erythro-4-Hydroxyglutamate + 2-Oxoglutarate <=> (4R)-4-Hydroxy-2-oxoglutarate + L-Glutamate (R05052, EC 2.6.1.1). Catalysed by aspartate aminotransferase: aspC (MTUNDRAET4_2366).
- L-erythro-4-Hydroxyglutamate => (4R)-4-Hydroxy-2-oxoglutarate. D-Aspartate + (4R)-4-Hydroxy-2-oxoglutarate <=> Oxaloacetate + L-erythro-4-Hydroxyglutamate (R05053, EC 2.6.1.21). Catalysed by D-alanine transaminase: dat (MTUNDRAET4_1124).
- L-1-Pyrroline-3-hydroxy-5-carboxylate => L-erythro-4-Hydroxyglutamate. L-1-Pyrroline-3-hydroxy-5-carboxylate + NAD+ + 2 H2O <=> L-erythro-4-Hydroxyglutamate + NADH + H+ (R04444, EC 1.2.1.88). Catalysed by RHH-type transcriptional regulator, proline utilization regulon repressor / proline dehydrogenase / delta 1-pyrroline-5-carboxylate dehydrogenase: MTUNDRAET4_3482.
- L-1-Pyrroline-3-hydroxy-5-carboxylate => L-erythro-4-Hydroxyglutamate. L-1-Pyrroline-3-hydroxy-5-carboxylate + NADP+ + 2 H2O <=> L-erythro-4-Hydroxyglutamate + NADPH + H+ (R04445, EC 1.2.1.88). Catalysed by RHH-type transcriptional regulator, proline utilization regulon repressor / proline dehydrogenase / delta 1-pyrroline-5-carboxylate dehydrogenase: MTUNDRAET4_3482.

Modules complete in this genome:
- Proline biosynthesis, glutamate => proline (M00015)
- Proline degradation, proline => glutamate (M00970)
